Tricarboxylic acid cycle in Stygiolobus caldivivus

Class: Carbohydrate metabolism. Proteins placed by automatic annotation (unreviewed entries).

Sub-pathway: isocitrate from oxaloacetate
Step 1 of 2: citrate synthase (unknown stereospecificity) (EC 2.3.3.16); citrate (Si)-synthase (EC 2.3.3.1). Genes: KN1_17470 (A0A8D5U6D0), KN1_22340 (A0A8D5ZK71)
  oxaloacetate + acetyl-CoA + H2O = citrate + CoA + H(+) [RHEA:16845]

Sub-pathway: succinate from succinyl-CoA (ligase route)
Step 1 of 1: succinate--CoA ligase (ADP-forming) (EC 6.2.1.5); succinate--CoA ligase (GDP-forming) (EC 6.2.1.4). Genes: sucD (KN1_15260, A0A8D5ZI24)
  succinate + ATP + CoA = succinyl-CoA + ADP + phosphate [RHEA:17661]
  GTP + succinate + CoA = succinyl-CoA + GDP + phosphate [RHEA:22120]
